L-proline biosynthesis in Phocaeicola dorei CL02T12C06

Class: Amino-acid biosynthesis. Proteins placed by automatic annotation (unreviewed entries).

Sub-pathway: L-glutamate 5-semialdehyde from L-glutamate
Step 1 of 2: glutamate 5-kinase (EC 2.7.2.11). Genes: proB (HMPREF1064_04156, I9F4X6)
  L-glutamate + ATP = L-glutamyl 5-phosphate + ADP [RHEA:14877]
Step 2 of 2: glutamate-5-semialdehyde dehydrogenase (EC 1.2.1.41). Genes: proA (HMPREF1064_04155, I9QFW3)
  L-glutamate 5-semialdehyde + phosphate + NADP(+) = L-glutamyl 5-phosphate + NADPH + H(+) [RHEA:19541]

Sub-pathway: L-proline from L-glutamate 5-semialdehyde
Step 1 of 1: pyrroline-5-carboxylate reductase (EC 1.5.1.2). Genes: proC (HMPREF1064_04183, I9F4T6)
  L-proline + NAD(+) = (S)-1-pyrroline-5-carboxylate + NADH + 2 H(+) [RHEA:14105]
  L-proline + NADP(+) = (S)-1-pyrroline-5-carboxylate + NADPH + 2 H(+) [RHEA:14109]

Not placed at a step:
Other members. Genes: HMPREF1064_01059 (I8WIH9)
